MapMan bin: RNA biosynthesis > RNA polymerase II-dependent transcription > RNA polymerase-II phosphorylation/dephosphorylation > CTDK-I protein kinase complex > catalytic component CDKC-1/CTK1
Species: Setaria italica
Database: MapMan bin assignment (PLAZA 5.0)
Identifier: 15.3.2.1.1
Parent bin: RNA biosynthesis > RNA polymerase II-dependent transcription > RNA polymerase-II phosphorylation/dephosphorylation > CTDK-I protein kinase complex

Genes assigned to this bin (3):
- Seita.5G459300
- Seita.6G170600
- Seita.3G256400
